A KEGG organism pathway
Organism: Gossypium hirsutum (upland cotton) (Eukaryotes > Plants > Eudicots > Mallow family)
Projected from a reference pathway through KEGG orthologs, so not all of it need apply to this organism.

## Reactions
  Lactosylceramide => Globotriaosylceramide. UDP-D-galactose + Lactosylceramide <=> UDP + Globotriaosylceramide (R05960, EC 2.4.1.228). Catalysed by lactosylceramide 4-alpha-galactosyltransferase: 107889767, 107890972, 107899525, 107899526, 107924960, 107930131, 107930134, 107937745, 107963355.
  Globotriaosylceramide => Lactosylceramide. H2O + Globotriaosylceramide <=> D-Galactose + Lactosylceramide (R05961, EC 3.2.1.22). Catalysed by alpha-galactosidase: 107888128, 107892679, 107894023, 107897936, 107898886, 107907685, 107908998, 107915254, 107916269, 107918279, 107937743, 107942789, 107944782, 107944896, 107944910, 107949218, 121203580.
  Globoside => Globotriaosylceramide. H2O + Globoside <=> N-Acetyl-D-galactosamine + Globotriaosylceramide (R05963, EC 3.2.1.52). Catalysed by hexosaminidase: 107891887, 107897784, 107917939, 107926083, 107930671, 107959889.
  Globoside => IV4-alpha-Gal-Gb4Cer. UDP-D-galactose + Globoside <=> UDP + IV4-alpha-Gal-Gb4Cer (R11376, EC 2.4.1.228). Catalysed by lactosylceramide 4-alpha-galactosyltransferase: 107889767, 107890972, 107899525, 107899526, 107924960, 107930131, 107930134, 107937745, 107963355.
  NORint => NOR2 antigen. UDP-D-galactose + NORint <=> UDP + NOR2 antigen (R11377, EC 2.4.1.228). Catalysed by lactosylceramide 4-alpha-galactosyltransferase: 107889767, 107890972, 107899525, 107899526, 107924960, 107930131, 107930134, 107937745, 107963355.

The pathway described above: Glycosphingolipid biosynthesis - globo and isoglobo series - Gossypium hirsutum (upland cotton)
KEGG pathway ghi00603
Class: Metabolism > Glycan biosynthesis and metabolism
